Pathway: beta-Lactam resistance - Pedobacter endophyticus
KEGG pathway pex01501
Organism: Pedobacter endophyticus (Prokaryotes > Bacteria > Bacteroidota > Pedobacter)
Projected from a reference pathway through KEGG orthologs, so not all of it need apply to this organism.
Class: Human Diseases > Drug resistance: antimicrobial

Interactions and regulation (reference wiring, genes placed by orthology)
- IZT61_15255 [nagZ] indirectly inhibits IZT61_19955 [blaI]/IZT61_20545 [blaI]/IZT61_11020 [blaI].
- blaB1PEDO inhibits beta-Lactam antibiotics.
- beta-Lactam antibiotics inhibits IZT61_01470 [mrcA]/IZT61_10755 [mrcA], mrdA, IZT61_07650 [ftsI] and the complex of IZT61_15835 [acrB] + IZT61_15840 [acrA] group (IZT61_15840 [acrA], IZT61_20910 [acrA], IZT61_21215 [acrA], IZT61_10125 [acrA], IZT61_11135 [acrA]) + IZT61_15830 [tolC] group (IZT61_15830 [tolC], IZT61_18665 [tolC], IZT61_06315 [tolC], IZT61_10120 [tolC], IZT61_11125 [oprM], IZT61_20920 [oprM], IZT61_21225 [oprM]).
- beta-Lactam antibiotics activates IZT61_11025 [blaR1]/IZT61_19950 [blaR1]/IZT61_20535 [blaR1].
- IZT61_11025 [blaR1]/IZT61_19950 [blaR1]/IZT61_20535 [blaR1] inhibits IZT61_19955 [blaI]/IZT61_20545 [blaI]/IZT61_11020 [blaI].

Genes
- IZT61_15255: glycoside hydrolase family 3 [K01207; EC 3.2.1.52]
- IZT61_11025: TonB family protein [K02172]
- IZT61_19950: M48 family metalloprotease [K02172]
- IZT61_20535: gliding motility-associated C-terminal domain-containing protein [K02172]
- IZT61_19955: BlaI/MecI/CopY family transcriptional regulator [K02171]
- IZT61_20545: BlaI/MecI/CopY family transcriptional regulator [K02171]
- IZT61_11020: BlaI/MecI/CopY family transcriptional regulator [K02171]
- IZT61_15840: efflux RND transporter periplasmic adaptor subunit [K03585]
- IZT61_20910: efflux RND transporter periplasmic adaptor subunit [K03585]
- IZT61_21215: efflux RND transporter periplasmic adaptor subunit [K03585]
- IZT61_10125: efflux RND transporter periplasmic adaptor subunit [K03585]
- IZT61_11135: efflux RND transporter periplasmic adaptor subunit [K03585]
- IZT61_15835: efflux RND transporter permease subunit [K18138]
- IZT61_11125: efflux transporter outer membrane subunit [K18139]
- IZT61_20920: TolC family protein [K18139]
- IZT61_21225: TolC family protein [K18139]
- IZT61_15830: TolC family protein [K12340]
- IZT61_18665: TolC family protein [K12340]
- IZT61_06315: TolC family protein [K12340]
- IZT61_10120: TolC family protein [K12340]
- IZT61_01470: penicillin-binding protein [K05366; EC 2.4.99.28, 3.4.16.4]
- IZT61_10755: transglycosylase domain-containing protein [K05366; EC 2.4.99.28, 3.4.16.4]
- mrdA (IZT61_19140): penicillin-binding protein 2 [K05515; EC 3.4.16.4]
- IZT61_07650: transpeptidase family protein [K03587; EC 3.4.16.4]
- blaB1PEDO (IZT61_10505): PEDO-3 family subclass B1 metallo-beta-lactamase [K17837; EC 3.5.2.6]
